MapMan bin: Protein homeostasis > ubiquitin-proteasome system > N-degron pathways > Ac/N-degron pathway > Doa10 E3 ubiquitin ligase complex
Species: Vaccinium macrocarpon
Database: MapMan bin assignment (PLAZA 5.0)
Identifier: 19.2.1.1.1
Parent bin: Protein homeostasis > ubiquitin-proteasome system > N-degron pathways > Ac/N-degron pathway
Child terms with annotated genes: Protein homeostasis > ubiquitin-proteasome system > N-degron pathways > Ac/N-degron pathway > Doa10 E3 ubiquitin ligase complex > E3 ubiquitin ligase component Doa10 (2); Protein homeostasis > ubiquitin-proteasome system > N-degron pathways > Ac/N-degron pathway > Doa10 E3 ubiquitin ligase complex > E2 ubiquitin-conjugating component Ubc32 (2); Protein homeostasis > ubiquitin-proteasome system > N-degron pathways > Ac/N-degron pathway > Doa10 E3 ubiquitin ligase complex > E2 ubiquitin-conjugating component Ubc33/34 (3)

Protein homeostasis > ubiquitin-proteasome system > N-degron pathways > Ac/N-degron pathway > Doa10 E3 ubiquitin ligase complex > E3 ubiquitin ligase component Doa10 (2):
- vmacro02027
- vmacro19516

Protein homeostasis > ubiquitin-proteasome system > N-degron pathways > Ac/N-degron pathway > Doa10 E3 ubiquitin ligase complex > E2 ubiquitin-conjugating component Ubc32 (2):
vmacro15187, vmacro02402

Protein homeostasis > ubiquitin-proteasome system > N-degron pathways > Ac/N-degron pathway > Doa10 E3 ubiquitin ligase complex > E2 ubiquitin-conjugating component Ubc33/34 (3):
- vmacro22013
- vmacro18718
- vmacro18772
